Organism: Brachypodium distachyon
Source: MapMan bin assignment (PLAZA 5.0)

Genes assigned to this bin (2):
- LOC100843158 (omega-hydroxypalmitate O-feruloyl transferase)
- LOC100826718 (omega-hydroxypalmitate O-feruloyl transferase)

MapMan bin: Cell wall organisation > cutin and suberin > alkyl-hydrocinnamate biosynthesis > feruroyl-coenzyme A transferase
Identifier: 21.9.2.1
Parent bin: Cell wall organisation > cutin and suberin > alkyl-hydrocinnamate biosynthesis
